Pathway: Base excision repair - Herpailurus yagouaroundi (jaguarundi)
KEGG pathway pyu03410
Organism: Herpailurus yagouaroundi (jaguarundi) (Eukaryotes > Animals > Mammals > Carnivora)
The steps and any description are KEGG's general ones. This genome's genes are matched to them by orthology.
Class: Genetic Information Processing > Replication and repair

[Genes]
  POLE (121022739): DNA polymerase epsilon catalytic subunit A [K02324; EC 2.7.7.7]
  POLE2 (121031723): DNA polymerase epsilon subunit 2 isoform X1 [K02325; EC 2.7.7.7]
  POLE3 (121034863): DNA polymerase epsilon subunit 3 [K02326; EC 2.7.7.7]
  POLD1 (121018920): DNA polymerase delta catalytic subunit [K02327; EC 2.7.7.7]
  POLD2 (121016939): DNA polymerase delta subunit 2 [K02328]
  POLB (121012769): DNA polymerase beta [K02330; EC 2.7.7.7, 4.2.99.-]
  POLG (121042405): DNA polymerase subunit gamma-1 isoform X1 [K02332; EC 2.7.7.7]
  POLG2 (121015286): DNA polymerase subunit gamma-2, mitochondrial isoform X1 [K02333]
  POLD3 (121039275): DNA polymerase delta subunit 3 isoform X1 [K03504]
  POLD4 (121023664): DNA polymerase delta subunit 4 [K03505]
  POLE4 (121019207): DNA polymerase epsilon subunit 4 isoform X1 [K03506; EC 2.7.7.7]
  POLL (121037139): DNA polymerase lambda [K03512; EC 2.7.7.7, 4.2.99.-]
  MUTYH (121027030): adenine DNA glycosylase isoform X1 [K03575; EC 3.2.2.31]
  UNG (121010190): uracil-DNA glycosylase [K03648; EC 3.2.2.27]
  MPG (121019800): DNA-3-methyladenine glycosylase isoform X1 [K03652; EC 3.2.2.21]
  OGG1 (121041292): N-glycosylase/DNA lyase isoform X1 [K03660; EC 3.2.2.-, 4.2.99.18]
  FEN1 (121043315): flap endonuclease 1 [K04799; EC 3.1.-.-]
  PCNA (121012455): proliferating cell nuclear antigen [K04802]
  PARG (121036937): poly(ADP-ribose) glycohydrolase [K07759; EC 3.2.1.143]
  PNKP (121018798): bifunctional polynucleotide phosphatase/kinase isoform X1 [K08073; EC 3.1.3.32, 2.7.1.78]
  NEIL1 (121042015): endonuclease 8-like 1 isoform X1 [K10567; EC 3.2.2.-, 4.2.99.18]
  NEIL2 (121027026): endonuclease 8-like 2 isoform X1 [K10568; EC 3.2.2.-, 4.2.99.18]
  NEIL3 (121039642): endonuclease 8-like 3 [K10569; EC 3.2.2.-, 4.2.99.18]
  LIG1 (121018881): DNA ligase 1 [K10747; EC 6.5.1.1, 6.5.1.6, 6.5.1.7]
  RFC1 (121036849): replication factor C subunit 1 [K10754]
  RFC2 (121017751): replication factor C subunit 2 [K10755]
  RFC4 (121034127): replication factor C subunit 4 isoform X1 [K10755]
  RFC5 (121010266): replication factor C subunit 5 [K10756]
  RFC3 (121012843): replication factor C subunit 3 isoform X1 [K10756]
  APEX1 (121031401): DNA-(apurinic or apyrimidinic site) endonuclease isoform X1 [K10771; EC 3.1.11.2]
  NTHL1 (121019679): endonuclease III-like protein 1 isoform X1 [K10773; EC 3.2.2.-, 4.2.99.18]
  LIG3 (121017119): DNA ligase 3 isoform X1 [K10776; EC 6.5.1.1]
  PARP3 (121011268): protein mono-ADP-ribosyltransferase PARP3 isoform X1 [K10798; EC 2.4.2.-]
  PARP4 (121012635): protein mono-ADP-ribosyltransferase PARP4-like [K10798; EC 2.4.2.-]
  PARP2 (121031398): poly [ADP-ribose] polymerase 2 isoform X1 [K10798, K28005; EC 2.4.2.-, 2.4.2.30]
  SMUG1 (121038451): single-strand selective monofunctional uracil DNA glycosylase [K10800; EC 3.2.2.-]
  MBD4 (121041234): methyl-CpG-binding domain protein 4 isoform X1 [K10801; EC 3.2.2.-]
  121010934: high mobility group protein B1-like [K10802]
  121029203: high mobility group protein B1-like [K10802]
  121032947: high mobility group protein B1-like [K10802]
  121038626: LOW QUALITY PROTEIN: high mobility group protein B1-like [K10802]
  XRCC1 (121018535): DNA repair protein XRCC1 isoform X1 [K10803]
  TDP1 (121032174): tyrosyl-DNA phosphodiesterase 1 isoform X1 [K10862; EC 3.1.4.-]
  APTX (121034559): aprataxin isoform X1 [K10863; EC 3.6.1.70, 3.6.1.71, 3.6.1.72]
  ADPRS (121026418): poly(ADP-ribose) glycohydrolase ARH3 [K11687; EC 3.2.1.143]
  TDG (121040511): G/T mismatch-specific thymine DNA glycosylase [K20813; EC 3.2.2.29]
  PARP1 (121015149): poly [ADP-ribose] polymerase 1 isoform X1 [K24070; EC 2.4.2.30]
